MapMan bin: Coenzyme metabolism > molybdenum cofactor biosynthesis > molybdopterin biosynthesis > molybdopterin synthase complex
Species: Setaria italica
Database: MapMan bin assignment (PLAZA 5.0)
Identifier: 7.1.2.2
Parent bin: Coenzyme metabolism > molybdenum cofactor biosynthesis > molybdopterin biosynthesis
Child terms with annotated genes: Coenzyme metabolism > molybdenum cofactor biosynthesis > molybdopterin biosynthesis > molybdopterin synthase complex > catalytic component CNX6 (1); Coenzyme metabolism > molybdenum cofactor biosynthesis > molybdopterin biosynthesis > molybdopterin synthase complex > sulfur carrier component CNX7 (1)

Coenzyme metabolism > molybdenum cofactor biosynthesis > molybdopterin biosynthesis > molybdopterin synthase complex > catalytic component CNX6 (1):
- Seita.1G091100

Coenzyme metabolism > molybdenum cofactor biosynthesis > molybdopterin biosynthesis > molybdopterin synthase complex > sulfur carrier component CNX7 (1):
- Seita.1G196000
